Pathway: Folate transport and metabolism - Sphingomonas morindae
KEGG pathway smor04981
Organism: Sphingomonas morindae (Prokaryotes > Bacteria > Alphaproteobacteria > Sphingomonas)
Projected from a reference pathway through KEGG orthologs, so not all of it need apply to this organism.
Only part of this genome's gene assignments is listed here.
Class: Organismal Systems > Digestive system

Genes:
LHA26_08430: dihydrofolate reductase [K00287; EC 1.5.1.3]
LHA26_11995: homocysteine S-methyltransferase family protein [K00548; EC 2.1.1.13]
metH (LHA26_12000): methionine synthase [K00548; EC 2.1.1.13]
thyA (LHA26_08435): thymidylate synthase [K00560; EC 2.1.1.45]
LHA26_13525: serine hydroxymethyltransferase [K00600; EC 2.1.2.1]
